IMP biosynthesis via salvage pathway in Buttiauxella brennerae ATCC 51605

Class: Purine metabolism. Proteins placed by automatic annotation (unreviewed entries).

Sub-pathway: IMP from hypoxanthine
Step 1 of 1: hypoxanthine phosphoribosyltransferase (EC 2.4.2.8). Genes: M975_0177 (A0A1B7IWV1)
  GMP + diphosphate = guanine + 5-phospho-alpha-D-ribose 1-diphosphate [RHEA:25424]
  IMP + diphosphate = hypoxanthine + 5-phospho-alpha-D-ribose 1-diphosphate [RHEA:17973]

Sub-pathway: IMP from inosine
Step 1 of 1: inosine kinase (EC 2.7.1.73). Genes: gsk (M975_0430, A0A1B7IVE8)
  guanosine + ATP = GMP + ADP + H(+) [RHEA:27710]
  inosine + ATP = IMP + ADP + H(+) [RHEA:21140]
